A KEGG organism pathway
Organism: Methanocaldococcus fervens (Prokaryotes > Archaea > Methanobacteriota > Methanocaldococcus)
Derived from the reference map by orthology, which does not show that the pathway is active here.

[Genes]
Mefer_0919: eRF1 domain 2 protein [K03265]
Mefer_0742: translation factor pelota [K06965]

The pathway described above: mRNA surveillance pathway - Methanocaldococcus fervens
KEGG pathway mfe03015
Class: Genetic Information Processing > Translation
